Cell cycle organisation > DNA replication > preinitiation > chromatin stabilizing factor (TSK)
Oropetium thomaeum, MapMan bin assignment (PLAZA 5.0)

Identifier: 13.2.1.7
Parent bin: Cell cycle organisation > DNA replication > preinitiation

Genes assigned to this bin (1):
- Ot_Chr1_g04420
